Organism: Vibrio comitans NBRC 102076. Proteins placed by automatic annotation (unreviewed entries).

Sub-pathway: L-histidine from 5-phospho-alpha-D-ribose 1-diphosphate
Step 1 of 9: ATP phosphoribosyltransferase (EC 2.4.2.17). Genes: hisG (VCO01S_01390, A0A4Y3IHX5)
  1-(5-phospho-beta-D-ribosyl)-ATP + diphosphate = 5-phospho-alpha-D-ribose 1-diphosphate + ATP [RHEA:18473]
Step 3 of 9: phosphoribosyl-AMP cyclohydrolase (EC 3.5.4.19); phosphoribosyl-ATP diphosphatase (EC 3.6.1.31). Genes: hisI (VCO01S_01320, A0A4Y3IHG6)
  1-(5-phospho-beta-D-ribosyl)-5'-AMP + H2O = 1-(5-phospho-beta-D-ribosyl)-5-[(5-phospho-beta-D-ribosylamino)methylideneamino]imidazole-4-carboxamide [RHEA:20049]
  1-(5-phospho-beta-D-ribosyl)-ATP + H2O = 1-(5-phospho-beta-D-ribosyl)-5'-AMP + diphosphate + H(+) [RHEA:22828]
Step 4 of 9: 1-(5-phosphoribosyl)-5-[(5-phosphoribosylamino)methylideneamino]imidazole-4-carboxamide isomerase (EC 5.3.1.16). Genes: hisA (VCO01S_01340, A0A4Y3IHS1)
  1-(5-phospho-beta-D-ribosyl)-5-[(5-phospho-beta-D-ribosylamino)methylideneamino]imidazole-4-carboxamide = 5-[(5-phospho-1-deoxy-D-ribulos-1-ylimino)methylamino]-1-(5-phospho-beta-D-ribosyl)imidazole-4-carboxamide [RHEA:15469]
Step 5 of 9: imidazole glycerol-phosphate synthase (EC 4.3.2.10). Genes: hisF (VCO01S_01330, A0A4Y3IJM7)
  5-[(5-phospho-1-deoxy-D-ribulos-1-ylimino)methylamino]-1-(5-phospho-beta-D-ribosyl)imidazole-4-carboxamide + L-glutamine = D-erythro-1-(imidazol-4-yl)glycerol 3-phosphate + 5-amino-1-(5-phospho-beta-D-ribosyl)imidazole-4-carboxamide + L-glutamate + H(+) [RHEA:24793]
Step 5 of 9: imidazole glycerol-phosphate synthase (EC 4.3.2.10); glutaminase (EC 3.5.1.2). Genes: hisH (VCO01S_01350, A0A4Y3IIW7)
  5-[(5-phospho-1-deoxy-D-ribulos-1-ylimino)methylamino]-1-(5-phospho-beta-D-ribosyl)imidazole-4-carboxamide + L-glutamine = D-erythro-1-(imidazol-4-yl)glycerol 3-phosphate + 5-amino-1-(5-phospho-beta-D-ribosyl)imidazole-4-carboxamide + L-glutamate + H(+) [RHEA:24793]
  L-glutamine + H2O = L-glutamate + NH4(+) [RHEA:15889]
Step 6 of 9: imidazoleglycerol-phosphate dehydratase (EC 4.2.1.19); histidinol-phosphatase (EC 3.1.3.15). Genes: hisB (VCO01S_01360, A0A4Y3IHL2)
  D-erythro-1-(imidazol-4-yl)glycerol 3-phosphate = 3-(imidazol-4-yl)-2-oxopropyl phosphate + H2O [RHEA:11040]
  L-histidinol phosphate + H2O = L-histidinol + phosphate [RHEA:14465]
Step 7 of 9: histidinol-phosphate transaminase (EC 2.6.1.9). Genes: hisC (VCO01S_01370, A0A4Y3IJQ1), hisC (VCO01S_13620, A0A4Y3IKW1)
  L-histidinol phosphate + 2-oxoglutarate = 3-(imidazol-4-yl)-2-oxopropyl phosphate + L-glutamate [RHEA:23744]
Step 9 of 9: histidinol dehydrogenase (EC 1.1.1.23). Genes: hisD (VCO01S_01380, A0A4Y3IIE8)
  L-histidinol + 2 NAD(+) + H2O = L-histidine + 2 NADH + 3 H(+) [RHEA:20641]

Pathway: L-histidine biosynthesis (amino-acid biosynthesis) in Vibrio comitans NBRC 102076.
